Organism: Desulfosporosinus acididurans. Proteins placed by automatic annotation (unreviewed entries).

Sub-pathway: XMP from xanthine
Step 1 of 1: xanthine phosphoribosyltransferase (EC 2.4.2.22). Genes: xpt (DEAC_c06600, A0A0J1FWS8)
  XMP + diphosphate = xanthine + 5-phospho-alpha-D-ribose 1-diphosphate [RHEA:10800]

Pathway: XMP biosynthesis via salvage pathway (purine metabolism) in Desulfosporosinus acididurans.
